# Secondary metabolism > phenolics > flavonoid biosynthesis > flavonol glycosides > flavonol-3-O-rhamnosyltransferase

Organism: Lotus japonicus
Source: MapMan bin assignment (PLAZA 5.0)

Genes assigned to this bin (3):
- Lj4g0021591
- Lj4g0027534
- Lj6g0001903

Identifier: 9.2.2.7.2
Parent bin: Secondary metabolism > phenolics > flavonoid biosynthesis > flavonol glycosides
